# Cell cycle organisation > DNA replication > maturation > ribonuclease H2 complex > subunit A

Organism: Lonicera japonica
Source: MapMan bin assignment (PLAZA 5.0)

Genes assigned to this bin (1):
- Lj2C33T4

Identifier: 13.2.4.1.1
Parent bin: Cell cycle organisation > DNA replication > maturation > ribonuclease H2 complex
